KDO(2)-lipid A biosynthesis in Vibrio chagasii

Class: Glycolipid biosynthesis. Proteins placed by automatic annotation (unreviewed entries).

Sub-pathway: KDO(2)-lipid A from CMP-3-deoxy-D-manno-octulosonate and lipid IV(A)
Step 3 of 4: Kdo2-lipid IVA acyltransferase (EC 2.3.1.241). Genes: lpxL (BTO10_20745, A0A2S7V823)
  an alpha-Kdo-(2->4)-alpha-Kdo-(2->6)-lipid IVA + a fatty acyl-[ACP] = an alpha-Kdo-(2->4)-alpha-Kdo-(2->6)-(acyl)-lipid IVA + holo-[ACP] [RHEA:69396]
Step 4 of 4: acyl-Kdo2-lipid IVA acyltransferase (EC 2.3.1.243). Genes: lpxM (BTO10_20850, A0A2S7V7G1)
  an alpha-Kdo-(2->4)-alpha-Kdo-(2->6)-(acyl)-lipid IVA + a fatty acyl-[ACP] = an alpha-Kdo-(2->4)-alpha-Kdo-(2->6)-lipid A + holo-[ACP] [RHEA:69400]

Not placed at a step:
Other members. Genes: acpP (BTO10_16855, A0A2S7VFN9)
